3-deoxy-D-manno-octulosonate biosynthesis in Avibacterium avium

Class: Carbohydrate biosynthesis. Proteins placed by automatic annotation (unreviewed entries).

Sub-pathway: 3-deoxy-D-manno-octulosonate from D-ribulose 5-phosphate
Step 2 of 3: 3-deoxy-8-phosphooctulonate synthase (EC 2.5.1.55). Genes: kdsA (NCTC11297_01547, A0A379ATS1)
  D-arabinose 5-phosphate + phosphoenolpyruvate + H2O = 3-deoxy-alpha-D-manno-2-octulosonate-8-phosphate + phosphate [RHEA:14053]
